# Lipid metabolism > lipid degradation > fatty acid degradation > auxiliary degradation activities

Organism: Durio zibethinus
Source: MapMan bin assignment (PLAZA 5.0)

Lipid metabolism > lipid degradation > fatty acid degradation > auxiliary degradation activities > dodecenoyl-CoA isomerase (3):
Duzib114G0501, Duzib106G2011, Duzib151G0476

Lipid metabolism > lipid degradation > fatty acid degradation > auxiliary degradation activities > dienoyl-CoA isomerase (1):
- Duzib248G1635

Lipid metabolism > lipid degradation > fatty acid degradation > auxiliary degradation activities > dienoyl-CoA reductase (3):
Duzib248G1596, Duzib132G1003, Duzib268G0350

Lipid metabolism > lipid degradation > fatty acid degradation > auxiliary degradation activities > acyl-CoA thioesterase (1):
- Duzib248G1132

Identifier: 5.7.3.5
Parent bin: Lipid metabolism > lipid degradation > fatty acid degradation
Child terms with annotated genes: Lipid metabolism > lipid degradation > fatty acid degradation > auxiliary degradation activities > dodecenoyl-CoA isomerase (3); Lipid metabolism > lipid degradation > fatty acid degradation > auxiliary degradation activities > dienoyl-CoA isomerase (1); Lipid metabolism > lipid degradation > fatty acid degradation > auxiliary degradation activities > dienoyl-CoA reductase (3); Lipid metabolism > lipid degradation > fatty acid degradation > auxiliary degradation activities > acyl-CoA thioesterase (1)
